# Carbohydrate metabolism > nucleotide sugar biosynthesis > UDP-D-glucose 4-epimerase

Organism: Brassica napus
Source: MapMan bin assignment (PLAZA 5.0)

Genes assigned to this bin (14):
- A01p15230
- A03p54850
- A06p08910
- A08p32650
- A09p13510
- A09p14700
- A09p28240
- C01p19160
- C05p10520
- C07p53230
- C08p15630
- C09p16010
- C09p17790
- C09p35800

Identifier: 3.13.8
Parent bin: Carbohydrate metabolism > nucleotide sugar biosynthesis
